One subsystem of Gut microbiome atlas model msp_0887, a genome-scale metabolic model of unclassified Lachnospiraceae (metagenomic species pangenome msp_0887): 3 reactions.
The model file names no subsystems; reactions are grouped by the subsystem or pathway that their identifiers have in BiGG, VMH, KEGG or MetaCyc, so a group may be only a fragment of its pathway.

1. glutathione:NADP+ oxidoreductase, EC 1.6.4.2, 1.8.1.7
   NADPH + H+ + Oxidized glutathione → NADP + 2 GSH  (cytosol)

2. glutathione hydralase (periplasmic), EC 2.3.2.2, 3.4.11.4
   H2O + GSH ⇌ L-Glutamate + Cys-Gly  (cytosol)

3. membrane alanyl aminopeptidase, EC 3.4.11.2, 3.4.11.1, 3.4.11.23, 3.4.13.3
   H2O + Cys-Gly ⇌ Glycine + L-Cysteine  (cytosol)

Subsystem: Glutathione metabolism